Adenosylcobalamin biosynthesis in Salegentibacter flavus

Class: Cofactor biosynthesis. Proteins placed by automatic annotation (unreviewed entries).

Sub-pathway: adenosylcobalamin from cob(II)yrinate a,c-diamide
Step 2 of 7: corrinoid adenosyltransferase (EC 2.5.1.17). Genes: SAMN05660413_01330 (A0A1I4ZGS4)
  2 cob(II)yrinate a,c diamide + reduced [electron-transfer flavoprotein] + 2 ATP = 2 adenosylcob(III)yrinate a,c-diamide + 2 triphosphate + oxidized [electron-transfer flavoprotein] + 3 H(+) [RHEA:11528]
  2 cob(II)alamin + reduced [electron-transfer flavoprotein] + 2 ATP = 2 adenosylcob(III)alamin + 2 triphosphate + oxidized [electron-transfer flavoprotein] + 3 H(+) [RHEA:28671]
Step 5 of 7: adenosylcobinamide-phosphate guanylyltransferase (EC 2.7.7.62); adenosylcobinamide kinase (EC 2.7.1.156). Genes: SAMN05660413_03250 (A0A1I5DAF3)
  adenosylcob(III)inamide phosphate + GTP + H(+) = adenosylcob(III)inamide-GDP + diphosphate [RHEA:22712]
  adenosylcob(III)inamide + GTP = adenosylcob(III)inamide phosphate + GDP + H(+) [RHEA:15765]
  adenosylcob(III)inamide + ATP = adenosylcob(III)inamide phosphate + ADP + H(+) [RHEA:15769]
Step 7 of 7: adenosylcobinamide-GDP ribazoletransferase (EC 2.7.8.26). Genes: cobS (SAMN05660413_03246, A0A1I5DAC9)
  alpha-ribazole + adenosylcob(III)inamide-GDP = adenosylcob(III)alamin + GMP + H(+) [RHEA:16049]
  alpha-ribazole 5'-phosphate + adenosylcob(III)inamide-GDP = adenosylcob(III)alamin 5'-phosphate + GMP + H(+) [RHEA:23560]
